# Cationic antimicrobial peptide (CAMP) resistance - Litorivicinus lipolyticus
KEGG pathway llp01503
Organism: Litorivicinus lipolyticus (Prokaryotes > Bacteria > other Gammaproteobacteria > Litorivicinus)
Derived from the reference map by orthology, which does not show that the pathway is active here.
Class: Human Diseases > Drug resistance: antimicrobial

Cationic antimicrobial peptides (CAMPs) play an important role in host defense against microbial infection and are key components of the innate immune response. These are found among all classes of life ranging from prokaryotes to humans. In addition to the natural peptides, thousands of synthetic variants have been produced. CAMPs weaken the integrity of the bacterial inner and outer membranes and subsequently kill bacterial cells. On the other hand, bacteria have developed a number of mechanisms against CAMPs. These resistance mechanisms include decreased affinity to CAMPs by substitution of anionic cell surface constituents with cationic molecules; biosynthesis and crosslinking of cell envelope components; external trapping mechanisms that bind or neutralize the CAMPs by direct secretion of proteins, or the release of CAMPs binding molecules from the host cell surface; membrane efflux pumps; and production of peptidases.

[Interactions and regulation (reference wiring, genes placed by orthology)]
- lpxA activates KDO2-lipid A.

[Genes]
- GH975_08775: phosphoethanolamine--lipid A transferase [K03760; EC 2.7.8.43]
- GH975_01815: AMIN domain-containing protein [K01448; EC 3.5.1.28]
- GH975_09195: Do family serine endopeptidase [K04771; EC 3.4.21.107]
- GH975_00870: thioredoxin domain-containing protein [K03673; EC 1.8.4.15]
- GH975_01705: TolC family outer membrane protein [K12340]
- GH975_06180: hypothetical protein [K12340]
- lpxA (GH975_05005): acyl-ACP--UDP-N-acetylglucosamine O-acyltransferase [K00677; EC 2.3.1.129]
